# Protein modification > lipidation > glycophosphatidylinositol (GPI) anchor addition > GPI pre-assembly > N-acetylglucosaminyl-phosphatidylinositol de-N-acetylase (PIG-L)

Organism: Acer truncatum
Source: MapMan bin assignment (PLAZA 5.0)

Genes assigned to this bin (1):
- Atru.chr13.142

Identifier: 18.3.4.1.2
Parent bin: Protein modification > lipidation > glycophosphatidylinositol (GPI) anchor addition > GPI pre-assembly
